Pathway: Fructose and mannose metabolism - Agrobacterium fabrum
KEGG pathway atu00051
Organism: Agrobacterium fabrum (Prokaryotes > Bacteria > Alphaproteobacteria > Agrobacterium)
Derived from the reference map by orthology, which does not show that the pathway is active here.
Class: Metabolism > Carbohydrate metabolism

## GDP-Man biosynthesis, Fru-6P => GDP-Man (module M01000, complete in this genome)
Step 1: D-Fructose 6-phosphate <=> D-Mannose 6-phosphate. D-Mannose 6-phosphate <=> D-Fructose 6-phosphate (R00772, EC 5.3.1.8). Catalysed by mannose-1-phosphate guanylyltransferase / mannose-6-phosphate isomerase: manC (Atu3353).
Step 2: D-Mannose 6-phosphate <=> D-Mannose 1-phosphate (R01818, EC 5.4.2.8). Catalysed by phosphomannomutase: noeK (Atu2379).
Step 3: D-Mannose 1-phosphate => GDP-mannose. GTP + D-Mannose 1-phosphate <=> Diphosphate + GDP-mannose (R00885, EC 2.7.7.13). Catalysed by mannose-1-phosphate guanylyltransferase: manC.

## GDP-L-Fuc biosynthesis, GDP-Man => GDP-L-Fuc (module M01016, complete in this genome)
Step 1: GDP-mannose => GDP-4-dehydro-6-deoxy-D-mannose. GDP-mannose <=> GDP-4-dehydro-6-deoxy-D-mannose + H2O (R00888, EC 4.2.1.47). Catalysed by GDPmannose 4,6-dehydratase: gmd (Atu4789).
Step 2: GDP-4-dehydro-6-deoxy-D-mannose => GDP-L-fucose. GDP-L-fucose + NADP+ <=> GDP-4-dehydro-6-deoxy-D-mannose + NADPH + H+ (R05692, EC 1.1.1.271). Catalysed by GDP-L-fucose synthase: fcl (Atu4790).

## Further reactions
D-Fructose => D-Fructose 6-phosphate. ATP + D-Fructose <=> ADP + D-Fructose 6-phosphate (R00760, EC 2.7.1.4). Catalysed by fructokinase: scrK (Atu0401).
D-Fructose 6-phosphate <=> D-Fructose 1,6-bisphosphate. Diphosphate + D-Fructose 6-phosphate <=> Orthophosphate + D-Fructose 1,6-bisphosphate (R00764, EC 2.7.1.90). Catalysed by diphosphate-dependent phosphofructokinase: pfp (Atu2115).
D-Fructose 1,6-bisphosphate <=> D-Glyceraldehyde 3-phosphate. D-Fructose 1,6-bisphosphate <=> Glycerone phosphate + D-Glyceraldehyde 3-phosphate (R01068, EC 4.1.2.13). Catalysed by fructose-bisphosphate aldolase, class I: Atu3740.
D-Glyceraldehyde 3-phosphate <=> Glycerone phosphate (R01015, EC 5.3.1.1). Catalysed by triosephosphate isomerase (TIM): tpiA (Atu1620).
D-Fructose 1-phosphate <=> Glycerone phosphate + D-Glyceraldehyde (R02568, EC 4.1.2.13). Catalysed by fructose-bisphosphate aldolase, class I: Atu3740.
D-Mannose => D-Mannose 6-phosphate. Protein N(pi)-phospho-L-histidine + D-Mannose <=> Protein histidine + D-Mannose 6-phosphate (R02630, EC 2.7.1.191). Catalysed by mannose PTS system EIIA component: Atu0031.
L-Rhamnose <=> L-Rhamnulose (R02437, EC 5.3.1.14). Catalysed by L-rhamnose isomerase / sugar isomerase: Atu3484.
2-Dehydro-3-deoxy-L-rhamnonate => 2,4-Diketo-3-deoxy-L-fuconate. 2-Dehydro-3-deoxy-L-rhamnonate + NAD+ <=> 2,4-Diketo-3-deoxy-L-fuconate + NADH + H+ (R11339, EC 1.1.1.401). Catalysed by 2-dehydro-3-deoxy-L-rhamnonate dehydrogenase (NAD+): fabG (Atu3813), Atu4595.
alpha-D-Glucose <=> D-Fructose (R00878, EC 5.3.1.5). Catalysed by xylose isomerase: xylA (Atu4483).
L-Fucose => L-Fucono-1,5-lactone. L-Fucose + NAD+ <=> L-Fucono-1,5-lactone + NADH + H+ (R08926, EC 1.1.1.122). Catalysed by D-threo-aldose 1-dehydrogenase: Atu2816, Atu3528.
L-Fucono-1,5-lactone => L-Fuconate. L-Fucono-1,5-lactone + H2O <=> L-Fuconate (R10689, EC 3.1.1.120). Catalysed by L-fucono-1,5-lactonase: Atu2815.
L-Fuconate => 2-Dehydro-3-deoxy-L-fuconate. L-Fuconate <=> 2-Dehydro-3-deoxy-L-fuconate + H2O (R03688, EC 4.2.1.68). Catalysed by L-fuconate dehydratase: Atu2811.
2-Dehydro-3-deoxy-L-fuconate => 2,4-Diketo-3-deoxy-L-fuconate. 2-Dehydro-3-deoxy-L-fuconate + NAD+ <=> 2,4-Diketo-3-deoxy-L-fuconate + NADH + H+ (R10690, EC 1.1.1.434). Catalysed by 2-dehydro-3-deoxy-L-fuconate 4-dehydrogenase: Atu4466.
Mannitol <=> D-Fructose. Mannitol + NAD+ <=> D-Fructose + NADH + H+ (R00868, EC 1.1.1.67). Catalysed by mannitol 2-dehydrogenase: mtlK (Atu4451).
D-Mannitol 1-phosphate <=> Mannitol. D-Mannitol 1-phosphate + H2O <=> Mannitol + Orthophosphate (R02167, EC 3.1.3.22). Catalysed by mannitol-1-/sugar-/sorbitol-6-phosphatase: Atu3251.

## Compounds on the reference map, across all species
D-Fructose 6-phosphate; D-Fructose; GDP-mannose; Glycerone phosphate; D-Glyceraldehyde 3-phosphate; D-Mannose; (S)-Lactate; L-Sorbose; alpha-D-Glucose; D-Mannose 6-phosphate; GDP-L-fucose; D-Fructose 1,6-bisphosphate; Mannitol; (S)-Lactaldehyde; Mannan; L-Rhamnose; D-Glyceraldehyde; D-Mannose 1-phosphate; D-Mannitol 1-phosphate; beta-D-Fructose 2,6-bisphosphate; D-Sorbitol; L-Rhamnulose; GDP-D-mannuronate; L-Fucose; D-Fructose 1-phosphate; Sorbitol 6-phosphate; L-Fuculose 1-phosphate; L-Rhamnulose 1-phosphate; GDP-4-dehydro-6-deoxy-D-mannose; Fructan; D-Allose; L-Fuconate; L-Fuculose; (Alginate)n; L-Rhamnonate; L-Rhamnofuranose; 1,4-beta-D-Mannan; Sorbose 1-phosphate; D-Allose 6-phosphate; GDP-6-deoxy-D-talose; L-Fucose 1-phosphate; L-Rhamnono-1,4-lactone; GDP-6-deoxy-D-mannose; beta-D-Fructose 2-phosphate; 2-Dehydro-3-deoxy-L-fuconate; 2-Dehydro-3-deoxy-L-rhamnonate; (beta-D-Mannuronate)n; Oligouronide with 4-deoxy-alpha-L-erythro-hex-4-enopyranuronosyl group; ADP-mannose; 2-(alpha-D-Mannosyl)-3-phosphoglycerate; 2-O-(alpha-D-Mannosyl)-D-glycerate; L-Fucono-1,5-lactone; D-Allulose 6-phosphate; 2,4-Diketo-3-deoxy-L-fuconate; beta-L-Fucopyranose

## Modules complete in this genome
GDP-L-Fuc biosynthesis, GDP-Man => GDP-L-Fuc (M01016)
GDP-Man biosynthesis, Fru-6P => GDP-Man (M01000)

## Related pathways
Glycolysis / Gluconeogenesis; Galactose metabolism; Ascorbate and aldarate metabolism; Amino sugar and nucleotide sugar metabolism; Pyruvate metabolism
